Cholesterol metabolism in Rubrobacter aplysinae RV113
Subsystem of AGORA2 Rubrobacter aplysinae RV113, a genome-scale metabolic model of Rubrobacter aplysinae RV113, version 2.01. It holds 3 reactions and 2 genes.

- Dimethylallyl diphosphate + Isopentenyl diphosphate => Geranyl diphosphate + Diphosphate in the cytosol. Dimethylallyltranstransferase (EC 2.5.1.1), encoded by ABD53_RS13270 and unknown genes.
- Geranyl diphosphate + Isopentenyl diphosphate => Farnesyl diphosphate + Diphosphate in the cytosol. Geranyltranstransferase (EC 2.5.1.10), encoded by unknown gene and ABD53_RS13270 and unknown genes.
- Farnesyl diphosphate + Isopentenyl diphosphate => Diphosphate + trans,trans,cis-Geranylgeranyl diphosphate in the cytosol. Farnesyltranstransferase (Trans, Trans, Cis-Geranylgeranyl Diphosphate-Generating) (EC 2.5.1.-), encoded by ABD53_RS10910.

Genes: ABD53_RS13270, ABD53_RS10910